NAD(+) biosynthesis in Anaerobiospirillum thomasii

Class: Cofactor biosynthesis. Proteins placed by automatic annotation (unreviewed entries).

Sub-pathway: iminoaspartate from L-aspartate (oxidase route)
Step 1 of 1: L-aspartate oxidase (EC 1.4.3.16). Genes: nadB (NCTC13093_00210, A0A2X0V2V2)
  L-aspartate + O2 = iminosuccinate + H2O2 [RHEA:25876]

Sub-pathway: quinolinate from iminoaspartate
Step 1 of 1: quinolinate synthase (EC 2.5.1.72). Genes: nadA (NCTC13093_00069, A0A2X0WED6)
  iminosuccinate + dihydroxyacetone phosphate = quinolinate + phosphate + 2 H2O + H(+) [RHEA:25888]

Sub-pathway: nicotinate D-ribonucleotide from quinolinate
Step 1 of 1: nicotinate-nucleotide diphosphorylase (carboxylating) (EC 2.4.2.19). Genes: nadC (NCTC13093_00171, A0A2X0V2A5)
  nicotinate beta-D-ribonucleotide + CO2 + diphosphate = quinolinate + 5-phospho-alpha-D-ribose 1-diphosphate + 2 H(+) [RHEA:12733]

Sub-pathway: deamido-NAD(+) from nicotinate D-ribonucleotide
Step 1 of 1: nicotinate-nucleotide adenylyltransferase (EC 2.7.7.18). Genes: nadD (NCTC13093_01135, A0A2X0VAB5)
  nicotinate beta-D-ribonucleotide + ATP + H(+) = deamido-NAD(+) + diphosphate [RHEA:22860]

Sub-pathway: NAD(+) from deamido-NAD(+) (L-Gln route)
Step 1 of 1: NAD(+) synthase (glutamine-hydrolyzing) (EC 6.3.5.1). Genes: nadE (NCTC13093_01169, A0A2X0V7E9)
  deamido-NAD(+) + L-glutamine + ATP + H2O = L-glutamate + AMP + diphosphate + NAD(+) + H(+) [RHEA:24384]
